Organism: Christiangramia forsetii KT0803, genome GCF_000060345.1 (Bacteroidota); 10 of 18 orthologous groups of one pathway present.

- Pgi, Glucose-6-phosphate isomerase (COG0166; EC 5.3.1.9): GFO_RS14905 (WP_011711011.1, 543 aa)
- PfkA, 6-phosphofructokinase, ATP- or PPi-dependent (COG0205; EC 2.7.1.11;EC 2.7.1.90): GFO_RS07715 (WP_011709524.1, 328 aa), GFO_RS10020 (WP_011709999.1, 328 aa)
- RbsK, 6-phosphofructokinase, ribokinase family (COG0524; EC 2.7.1.11): GFO_RS00055 (WP_011707941.1, 297 aa), GFO_RS05445 (WP_011709054.1, 339 aa), GFO_RS08015 (WP_011709586.1, 340 aa), GFO_RS15935 (WP_041250170.1, 307 aa)
- Fba, Fructose bisphosphate aldolase, class II (COG0191; EC 4.1.2.13): GFO_RS01835 (WP_011708307.1, 355 aa)
- TpiA, Triosephosphate isomerase (COG0149; EC 5.3.1.1): GFO_RS02070 (WP_041250213.1, 250 aa)
- GapA, Glyceraldehyde-3-phosphate dehydrogenase (COG0057; EC 1.2.1.12): GFO_RS02960 (WP_011708537.1, 482 aa), GFO_RS10015 (WP_011709998.1, 332 aa), GFO_RS12735 (WP_011710563.1, 335 aa)
- Pgk, 3-phosphoglycerate kinase (COG0126; EC 2.7.2.3): GFO_RS15535 (WP_011711138.1, 394 aa)
- GpmI, Phosphoglycerate mutase, BPG-independent (COG0696; EC 5.4.2.12): GFO_RS01980 (WP_041249971.1, 505 aa)
- Eno, Enolase (COG0148; EC 4.2.1.11): GFO_RS13235 (WP_011710666.1, 429 aa)
- PykF, Pyruvate kinase (COG0469; EC 2.7.1.40): GFO_RS15970 (WP_011711227.1, 476 aa)
Not found in this genome: Glk (COG0837), Hxk (COG5026), OxdD (COG2140), Pfk2 (COG4809), Fba1 (COG3588), FbaB (COG1830), GpmA (COG0588), ApgM (COG3635)

Pathway or system: Glycolysis.
